One subsystem of EMBL GEMs Pseudovibrio stylochi UST20140214 052, a genome-scale metabolic model of Pseudovibrio stylochi UST20140214 052: 3 reactions and 2 genes.
The model file names no subsystems; reactions are grouped by the subsystem or pathway that their identifiers have in BiGG, VMH, KEGG or MetaCyc, so a group may be only a fragment of its pathway.

- Farnesyl diphosphate + 7 Isopentenyl diphosphate -> 7 Diphosphate + All trans Decaprenyl diphosphate in the cytosol. Decaprenyl synthase (EC 2.5.1.91), encoded by WP_068082843.1.
- Isopentenyl diphosphate + All trans Decaprenyl diphosphate -> Diphosphate + Undecaprenyl diphosphate in the cytosol. Undecaprenyl-diphosphate synthase, encoded by WP_068082843.1.
- 2-C-methyl-D-erythritol 2,4-cyclodiphosphate + H+ -> 1-hydroxy-2-methyl-2-(E)-butenyl 4-diphosphate + H2O in the cytosol. 2C-methyl-D-erythritol 2,4 cyclodiphosphate dehydratase, encoded by WP_068084074.1.

Genes: WP_068082843.1, WP_068084074.1

Subsystem: Polyprenyl Metabolism